# oral mucosa leukoplakia

Organism: Mus musculus
Source: Rat Genome Database disease ontology annotations
Evidence codes: ISO sequence orthology

A mouth disease that is characterized by a white patch or plaque that develops in the oral cavity and is strongly associated with smoking.

Genes annotated directly (18):
- Nat2 (N-acetyltransferase 2 (arylamine N-acetyltransferase)): susceptibility, ISO PMID:17290401
- Cdkn1a (cyclin dependent kinase inhibitor 1A): ISO PMID:10873097 | susceptibility, ISO PMID:10873097
- Bcl2 (B cell leukemia/lymphoma 2): ISO PMID:12167434
- Tinf2 (Terf1 (TRF1)-interacting nuclear factor 2): ISO from ClinVar PMID:18252230
- Sdha (succinate dehydrogenase complex, subunit A, flavoprotein (Fp)): ISO from ClinVar PMID:20484225
- Xrcc1 (X-ray repair complementing 1): susceptibility, ISO PMID:17290401
- Snai1 (snail family zinc finger 1): disease progression, ISO PMID:28939076
- Axin2 (axin 2): disease progression, ISO PMID:28939076
- Pot1a (protection of telomeres 1A): ISO from ClinVar PMID:25741868
- Dkc1 (dyskeratosis congenita 1, dyskerin): ISO from ClinVar
- Atm (ataxia telangiectasia mutated): ISO PMID:18288488 | severity, ISO PMID:29928356
- Trp53 (transformation related protein 53): ISO PMID:12167434; ISO PMID:23776093
- Gstm1 (glutathione S-transferase, mu 1): ISO PMID:18507060
- Ptgs2 (prostaglandin-endoperoxide synthase 2): ISO from CTD PMID:18202791
- Gstt1 (glutathione S-transferase, theta 1): ISO PMID:18507060
- H2ax (H2A.X variant histone): disease progression, ISO PMID:29928356
- Ercc2 (excision repair cross-complementing rodent repair deficiency, complementation group 2): susceptibility, ISO PMID:17290401
- Zcchc8 (zinc finger, CCHC domain containing 8): ISO from ClinVar PMID:25741868

Identifier: DOID:9655
Synonyms: Keratosis, Oral; mouth mucous membrane leukoplakia; Oral Leukokeratoses; Oral Leukokeratosis; Oral Leukoplakia; Oral Leukoplakias
Parent terms: is a mouth disease; is a Leukoplakia; is a Mouth Neoplasms
